Organism: Quercus lobata
Source: MapMan bin assignment (PLAZA 5.0)

Component CAP-D2B (5):
QL06p009360 QL06p009358 QL06p009350 QL06p009415 LOC115995048

Component CAP-G2 (1):
HEB1

Component CAP-H2 (1):
- HEB2 (condensin-2 complex subunit H2-like protein)

MapMan bin: Cell cycle organisation > mitosis and meiosis > chromatin condensation > condensin II complex
Identifier: 13.3.1.3
Parent bin: Cell cycle organisation > mitosis and meiosis > chromatin condensation
Child terms with annotated genes: Cell cycle organisation > mitosis and meiosis > chromatin condensation > condensin II complex > component CAP-D2B (5); Cell cycle organisation > mitosis and meiosis > chromatin condensation > condensin II complex > component CAP-G2 (1); Cell cycle organisation > mitosis and meiosis > chromatin condensation > condensin II complex > component CAP-H2 (1)
